Organism: Sphingobacterium siyangense. Proteins placed by automatic annotation (unreviewed entries).

Sub-pathway: pyridoxine 5'-phosphate from D-erythrose 4-phosphate
Step 3 of 5: phosphoserine transaminase (EC 2.6.1.52). Genes: serC (BCY89_08240, A0A420FQ08)
  O-phospho-L-serine + 2-oxoglutarate = 3-phosphooxypyruvate + L-glutamate [RHEA:14329]
  4-(phosphooxy)-L-threonine + 2-oxoglutarate = (R)-3-hydroxy-2-oxo-4-phosphooxybutanoate + L-glutamate [RHEA:16573]
Step 5 of 5: pyridoxine 5'-phosphate synthase (EC 2.6.99.2). Genes: pdxJ (BCY89_10780, A0A420FMK5)
  3-amino-2-oxopropyl phosphate + 1-deoxy-D-xylulose 5-phosphate = pyridoxine 5'-phosphate + phosphate + 2 H2O + H(+) [RHEA:15265]

Pathway: pyridoxine 5'-phosphate biosynthesis (cofactor biosynthesis) in Sphingobacterium siyangense.
